L-lysine biosynthesis via DAP pathway in Niastella vici

Class: Amino-acid biosynthesis. Proteins placed by automatic annotation (unreviewed entries).

Sub-pathway: (S)-tetrahydrodipicolinate from L-aspartate
Step 1 of 4: aspartate kinase (EC 2.7.2.4). Genes: A3860_29410 (A0A1V9FUP3), A3860_28160 (A0A1V9FW95)
  L-aspartate + ATP = 4-phospho-L-aspartate + ADP [RHEA:23776]
Step 1 of 4: aspartate kinase (EC 2.7.2.4); homoserine dehydrogenase (EC 1.1.1.3). Genes: A3860_24185 (A0A1V9FYX6)
  L-aspartate + ATP = 4-phospho-L-aspartate + ADP [RHEA:23776]
  L-homoserine + NAD(+) = L-aspartate 4-semialdehyde + NADH + H(+) [RHEA:15757]
  L-homoserine + NADP(+) = L-aspartate 4-semialdehyde + NADPH + H(+) [RHEA:15761]
Step 2 of 4: aspartate-semialdehyde dehydrogenase (EC 1.2.1.11). Genes: asd (A3860_14455, A0A1V9G5P9)
  L-aspartate 4-semialdehyde + phosphate + NADP(+) = 4-phospho-L-aspartate + NADPH + H(+) [RHEA:24284]
Step 3 of 4: 4-hydroxy-tetrahydrodipicolinate synthase (EC 4.3.3.7). Genes: dapA (A3860_30230, A0A1V9FUF7)
  L-aspartate 4-semialdehyde + pyruvate = (2S,4S)-4-hydroxy-2,3,4,5-tetrahydrodipicolinate + H2O + H(+) [RHEA:34171]

Sub-pathway: DL-2,6-diaminopimelate from LL-2,6-diaminopimelate
Step 1 of 1: diaminopimelate epimerase (EC 5.1.1.7). Genes: dapF (A3860_25860, A0A1V9FYF8)
  (2S,6S)-2,6-diaminopimelate = meso-2,6-diaminopimelate [RHEA:15393]

Sub-pathway: L-lysine from DL-2,6-diaminopimelate
Step 1 of 1: diaminopimelate decarboxylase (EC 4.1.1.20). Genes: lysA (A3860_20305, A0A1V9G1D3)
  meso-2,6-diaminopimelate + H(+) = L-lysine + CO2 [RHEA:15101]
